Pathway: Pantothenate and CoA biosynthesis - Roseburia intestinalis XB6B4
KEGG pathway rix00770
Organism: Roseburia intestinalis XB6B4 (Prokaryotes > Bacteria > Clostridia > Roseburia)
The steps and any description are KEGG's general ones. This genome's genes are matched to them by orthology.
Class: Metabolism > Metabolism of cofactors and vitamins

## Coenzyme A biosynthesis, pantothenate => CoA (module M00120, complete in this genome)
1. Pantothenate => D-4'-Phosphopantothenate. ATP + Pantothenate <=> ADP + D-4'-Phosphopantothenate (R03018, EC 2.7.1.33). Catalysed by type III pantothenate kinase: RO1_32950.
2. D-4'-Phosphopantothenate => (R)-4'-Phosphopantothenoyl-L-cysteine. CTP + D-4'-Phosphopantothenate + L-Cysteine <=> CMP + Diphosphate + (R)-4'-Phosphopantothenoyl-L-cysteine (R04231, EC 6.3.2.5). Catalysed by phosphopantothenoylcysteine decarboxylase / phosphopantothenate---cysteine ligase: RO1_20250.
3. (R)-4'-Phosphopantothenoyl-L-cysteine => Pantetheine 4'-phosphate. (R)-4'-Phosphopantothenoyl-L-cysteine <=> Pantetheine 4'-phosphate + CO2 (R03269, EC 4.1.1.36). Catalysed by phosphopantothenoylcysteine decarboxylase / phosphopantothenate---cysteine ligase: RO1_20250.
4. Pantetheine 4'-phosphate <=> Dephospho-CoA. ATP + Pantetheine 4'-phosphate <=> Diphosphate + Dephospho-CoA (R03035, EC 2.7.7.3). Catalysed by pantetheine-phosphate adenylyltransferase: RO1_13990.
5. Dephospho-CoA => CoA. ATP + Dephospho-CoA <=> ADP + CoA (R00130, EC 2.7.1.24). Catalysed by dephospho-CoA kinase: RO1_22580.

## Pantothenate biosynthesis, valine/L-aspartate => pantothenate (module M00119, partly present)
1. L-Valine <=> 3-Methyl-2-oxobutanoic acid. L-Valine + 2-Oxoglutarate <=> 3-Methyl-2-oxobutanoic acid + L-Glutamate (R01214, EC 2.6.1.42). Catalysed by branched-chain amino acid aminotransferase: RO1_03740.
2. 3-Methyl-2-oxobutanoic acid => 2-Dehydropantoate. 5,10-Methylenetetrahydrofolate + 3-Methyl-2-oxobutanoic acid + H2O <=> Tetrahydrofolate + 2-Dehydropantoate (R01226, EC 2.1.2.11). Catalysed by 3-methyl-2-oxobutanoate hydroxymethyltransferase: RO1_24580.
3. 2-Dehydropantoate <=> (R)-Pantoate. Reaction R02472. No gene is listed for this step.
4. New starting compound: L-Aspartate => beta-Alanine. L-Aspartate <=> beta-Alanine + CO2 (R00489, EC 4.1.1.11). Catalysed by aspartate 1-decarboxylase: RO1_24600.
5. (R)-Pantoate + beta-Alanine => Pantothenate. ATP + (R)-Pantoate + beta-Alanine <=> AMP + Diphosphate + Pantothenate (R02473, EC 6.3.2.1). Catalysed by pantoate--beta-alanine ligase: RO1_24590.

## Further reactions
CoA + Apo-[acyl-carrier protein] => Acyl-carrier protein + Adenosine 3',5'-bisphosphate. CoA + Apo-[acyl-carrier protein] <=> Adenosine 3',5'-bisphosphate + Acyl-carrier protein (R01625, EC 2.7.8.-). Catalysed by 4'-phosphopantetheinyl transferase: RO1_10380.
Pyruvate => (S)-2-Acetolactate. (S)-2-Acetolactate + CO2 <=> 2 Pyruvate (R00226, EC 2.2.1.6). Catalysed by acetolactate synthase I/II/III large subunit: RO1_05290, RO1_17160; acetolactate synthase I/III small subunit: RO1_13140, RO1_17170.
(S)-2-Acetolactate => (R)-2,3-Dihydroxy-3-methylbutanoate. (R)-2,3-Dihydroxy-3-methylbutanoate + NADP+ <=> (S)-2-Acetolactate + NADPH + H+ (R04439, EC 1.1.1.86). Catalysed by ketol-acid reductoisomerase: RO1_13150.
(R)-2,3-Dihydroxy-3-methylbutanoate => 3-Methyl-2-oxobutanoic acid. (R)-2,3-Dihydroxy-3-methylbutanoate <=> 3-Methyl-2-oxobutanoic acid + H2O (R04441, EC 4.2.1.9). Catalysed by dihydroxy-acid dehydratase: RO1_05280, RO1_19410.
Pantetheine => Pantetheine 4'-phosphate. ATP + Pantetheine <=> ADP + Pantetheine 4'-phosphate (R02971, EC 2.7.1.33). Catalysed by type III pantothenate kinase: RO1_32950.
N-((R)-Pantothenoyl)-L-cysteine => (R)-4'-Phosphopantothenoyl-L-cysteine. ATP + N-((R)-Pantothenoyl)-L-cysteine <=> ADP + (R)-4'-Phosphopantothenoyl-L-cysteine (R04391, EC 2.7.1.33). Catalysed by type III pantothenate kinase: RO1_32950.

## Modules complete in this genome
Valine/isoleucine biosynthesis, pyruvate => valine / 2-oxobutanoate => isoleucine (M00019)
Coenzyme A biosynthesis, pantothenate => CoA (M00120)
